RNA degradation - Actinomyces oris
KEGG pathway aos03018
Organism: Actinomyces oris (Prokaryotes > Bacteria > Actinomycetota > Actinomyces)
Genes are placed on KEGG's reference pathway by orthology. The organism may not use every step.
Class: Genetic Information Processing > Folding, sorting and degradation

[Genes]
* AXE84_00100: ribonuclease G [K08300; EC 3.1.26.12]
* eno (AXE84_06535): enolase [K01689; EC 4.2.1.11]
* AXE84_09500: polyribonucleotide nucleotidyltransferase [K00962; EC 2.7.7.8]
* AXE84_10695: DEAD/DEAH box helicase [K05592; EC 5.6.2.7]
* AXE84_09745: recombinase RecQ [K03654; EC 5.6.2.4]
* AXE84_08370: transcription termination factor Rho [K03628]
* AXE84_00410: ribonuclease [K12574; EC 3.1.-.-]
* AXE84_08455: 6-phosphofructokinase [K00850; EC 2.7.1.11]
* dnaK (AXE84_05740): molecular chaperone DnaK [K04043]
* groEL (AXE84_06040): molecular chaperone GroEL [K04077; EC 5.6.1.7]
* AXE84_06715: 2-phospho-L-lactate guanylyltransferase [K00937; EC 2.7.4.1]
* AXE84_08670: polyphosphate kinase 2 [K22468; EC 2.7.4.34]
* AXE84_05100: CCA tRNA nucleotidyltransferase [K00970; EC 2.7.7.19]
